EMBL GEMs Terriglobus saanensis SP1PR4: Glycerophospholipid metabolism
Organism: Terriglobus saanensis SP1PR4
130 reactions and 21 genes.
The model file names no subsystems; reactions are grouped by the subsystem or pathway that their identifiers have in BiGG, VMH, KEGG or MetaCyc, so a group may be only a fragment of its pathway.

1. Acyl-(acyl carrier protein):phosphate acyltransferase (C12:0) (ACPPAT120)
   Dodecanoyl-ACP (n-C12:0ACP) + H+ + Phosphate => Acyl carrier protein + Dodecanoly-phosphate (n-C12:0)  (cytosol)
   Genes: WP_013566891.1

2. Acyl-phosphate:glycerol-3-phosphate acyltransferase (C12:0) (APG3PAT120)
   Dodecanoly-phosphate (n-C12:0) + Glycerol 3-phosphate => 1-dodecanoyl-sn-glycerol 3-phosphate + H+ + Phosphate  (cytosol)
   Genes: WP_013569626.1

3. 1-tetradecanoyl-sn-glycerol 3-phosphate O-acyltransferase (n-C12:0) (AGPAT120), EC 2.3.1.51
   1-dodecanoyl-sn-glycerol 3-phosphate + Dodecanoyl-ACP (n-C12:0ACP) => Acyl carrier protein + 1,2-didodecanoyl-sn-glycerol 3-phosphate  (cytosol)
   Genes: WP_013567217.1 or WP_013567283.1

4. CDP-diacylglycerol synthetase (n-C12:0) (DASYN120), EC 2.7.7.41
   CTP + H+ + 1,2-didodecanoyl-sn-glycerol 3-phosphate => CDP-1,2-didodecanoylglycerol + Diphosphate  (cytosol)
   Genes: WP_013569464.1

5. CDP-Diacylglycerol pyrophostatase (n-C12:0) (CDAPPA120), EC 3.6.1.26
   CDP-1,2-didodecanoylglycerol + H2O => CMP + 2 H+ + 1,2-didodecanoyl-sn-glycerol 3-phosphate  (cytosol)
   Genes: WP_013566833.1

6. Phosphatidylglycerol synthase (n-C12:0) (PGSA120), EC 2.7.8.5
   CDP-1,2-didodecanoylglycerol + Glycerol 3-phosphate => CMP + H+ + Phosphatidylglycerophosphate (didodecanoyl, n-C12:0)  (cytosol)
   Genes: WP_013566704.1 or WP_013567835.1

7. Phosphatidylglycerol phosphate phosphatase (n-C14:0) (PGPP120), EC 3.1.3.27
   H2O + Phosphatidylglycerophosphate (didodecanoyl, n-C12:0) => Phosphatidylglycerol (didodecanoyl, n-C12:0) + Phosphate  (cytosol)
   Genes: WP_013569621.1

8. Phosphatidylserine syntase (n-C12:0) (PSSA120), EC 2.7.8.8
   CDP-1,2-didodecanoylglycerol + L-Serine => CMP + H+ + Phosphatidylserine (didodecanoyl, n-C12:0)  (cytosol)
   Genes: WP_013567511.1

9. Phosphatidylserine decarboxylase (n-C12:0) (PSD120), EC 4.1.1.65
   H+ + Phosphatidylserine (didodecanoyl, n-C12:0) => CO2 + Phosphatidylethanolamine (didodecanoyl, n-C12:0)  (cytosol)
   Genes: WP_013567510.1

10. Acylphosphatase (C12:0) (APH120)
   Dodecanoly-phosphate (n-C12:0) + H2O => Dodecanoate (n-C12:0) + 2 H+ + Phosphate  (cytosol)
   Genes: WP_013567810.1

11. Acyl-(acyl carrier protein):phosphate acyltransferase (C14:0) (ACPPAT140)
   H+ + Myristoyl-ACP (n-C14:0ACP) + Phosphate => Acyl carrier protein + Tetradecanoyl-phosphate (n-C14:0)  (cytosol)
   Genes: WP_013566891.1

12. Acyl-phosphate:glycerol-3-phosphate acyltransferase (C14:0) (APG3PAT140)
   Glycerol 3-phosphate + Tetradecanoyl-phosphate (n-C14:0) => 1-tetradecanoyl-sn-glycerol 3-phosphate + H+ + Phosphate  (cytosol)
   Genes: WP_013569626.1

13. 1-tetradecanoyl-sn-glycerol 3-phosphate O-acyltransferase (n-C14:0) (AGPAT140), EC 2.3.1.51
   1-tetradecanoyl-sn-glycerol 3-phosphate + Myristoyl-ACP (n-C14:0ACP) => Acyl carrier protein + 1,2-ditetradecanoyl-sn-glycerol 3-phosphate  (cytosol)
   Genes: WP_013567217.1 or WP_013567283.1

14. CDP-diacylglycerol synthetase (n-C14:0) (DASYN140), EC 2.7.7.41
   CTP + H+ + 1,2-ditetradecanoyl-sn-glycerol 3-phosphate => CDP-1,2-ditetradecanoylglycerol + Diphosphate  (cytosol)
   Genes: WP_013569464.1

15. CDP-Diacylglycerol pyrophostatase (n-C14:0) (CDAPPA140), EC 3.6.1.26
   CDP-1,2-ditetradecanoylglycerol + H2O => CMP + 2 H+ + 1,2-ditetradecanoyl-sn-glycerol 3-phosphate  (cytosol)
   Genes: WP_013566833.1

16. Phosphatidate phosphatase (n-C14:0) (PAPA140)
   H2O + 1,2-ditetradecanoyl-sn-glycerol 3-phosphate => 1,2-Diacyl-sn-glycerol (ditetradecanoyl, n-C14:0) + Phosphate  (cytosol)

17. Diacylglycerol kinase (n-C14:0) (DAGK140)
   1,2-Diacyl-sn-glycerol (ditetradecanoyl, n-C14:0) + ATP => ADP + H+ + 1,2-ditetradecanoyl-sn-glycerol 3-phosphate  (cytosol)
   Genes: WP_013567741.1

18. Phosphatidylglycerol synthase (n-C14:0) (PGSA140)
   CDP-1,2-ditetradecanoylglycerol + Glycerol 3-phosphate => CMP + H+ + Phosphatidylglycerophosphate (ditetradecanoyl, n-C14:0)  (cytosol)
   Genes: WP_013566704.1 or WP_013567835.1

19. Phosphatidylglycerol phosphate phosphatase (n-C14:0) (PGPP140)
   H2O + Phosphatidylglycerophosphate (ditetradecanoyl, n-C14:0) => Phosphatidylglycerol (ditetradecanoyl, n-C14:0) + Phosphate  (cytosol)
   Genes: WP_013569621.1

20. Phosphatidylserine syntase (n-C14:0) (PSSA140)
   CDP-1,2-ditetradecanoylglycerol + L-Serine => CMP + H+ + Phosphatidylserine (ditetradecanoyl, n-C14:0)  (cytosol)
   Genes: WP_013567511.1

21. Phosphatidylserine decarboxylase (n-C14:0) (PSD140)
   H+ + Phosphatidylserine (ditetradecanoyl, n-C14:0) => CO2 + Phosphatidylethanolamine (ditetradecanoyl, n-C14:0)  (cytosol)
   Genes: WP_013567510.1

22. Acylphosphatase (C14:0) (APH140)
   H2O + Tetradecanoyl-phosphate (n-C14:0) => 2 H+ + Phosphate + Tetradecanoate (n-C14:0)  (cytosol)
   Genes: WP_013567810.1

23. Acyl-(acyl carrier protein):phosphate acyltransferase (C14:1) (ACPPAT141)
   H+ + Phosphate + Cis-tetradec-7-enoyl-[acyl-carrier protein] (n-C14:1) => Acyl carrier protein + Tetradecanoyl-phosphate (n-C14:1)  (cytosol)
   Genes: WP_013566891.1

24. Acyl-phosphate:glycerol-3-phosphate acyltransferase (C14:1) (APG3PAT141)
   Glycerol 3-phosphate + Tetradecanoyl-phosphate (n-C14:1) => 1-tetradec-7-enoyl-sn-glycerol 3-phosphate + H+ + Phosphate  (cytosol)
   Genes: WP_013569626.1

25. 1-tetradec-7-enoyl-sn-glycerol 3-phosphate O-acyltransferase (n-C14:1) (AGPAT141), EC 2.3.1.51
   1-tetradec-7-enoyl-sn-glycerol 3-phosphate + Cis-tetradec-7-enoyl-[acyl-carrier protein] (n-C14:1) => Acyl carrier protein + 1,2-ditetradec-7-enoyl-sn-glycerol 3-phosphate  (cytosol)
   Genes: WP_013567217.1 or WP_013567283.1

26. CDP-diacylglycerol synthetase (n-C14:1) (DASYN141), EC 2.7.7.41
   CTP + H+ + 1,2-ditetradec-7-enoyl-sn-glycerol 3-phosphate => CDP-1,2-ditetradec-7-enoylglycerol + Diphosphate  (cytosol)
   Genes: WP_013569464.1

27. CDP-Diacylglycerol pyrophostatase (n-C14:1) (CDAPPA141), EC 3.6.1.26
   CDP-1,2-ditetradec-7-enoylglycerol + H2O => CMP + 2 H+ + 1,2-ditetradec-7-enoyl-sn-glycerol 3-phosphate  (cytosol)
   Genes: WP_013566833.1

28. Phosphatidylglycerol synthase (n-C14:1) (PGSA141)
   CDP-1,2-ditetradec-7-enoylglycerol + Glycerol 3-phosphate => CMP + H+ + Phosphatidylglycerophosphate (ditetradec-7-enoyl, n-C14:1)  (cytosol)
   Genes: WP_013566704.1 or WP_013567835.1

29. Phosphatidylglycerol phosphate phosphatase (n-C14:1) (PGPP141)
   H2O + Phosphatidylglycerophosphate (ditetradec-7-enoyl, n-C14:1) => Phosphatidylglycerol (ditetradec-7-enoyl, n-C14:1) + Phosphate  (cytosol)
   Genes: WP_013569621.1

30. Phosphatidylserine syntase (n-C14:1) (PSSA141)
   CDP-1,2-ditetradec-7-enoylglycerol + L-Serine => CMP + H+ + Phosphatidylserine (ditetradec-7-enoyl, n-C14:1)  (cytosol)
   Genes: WP_013567511.1

31. Phosphatidylserine decarboxylase (n-C14:1) (PSD141)
   H+ + Phosphatidylserine (ditetradec-7-enoyl, n-C14:1) => CO2 + Phosphatidylethanolamine (ditetradec-7-enoyl, n-C14:1)  (cytosol)
   Genes: WP_013567510.1

32. Acylphosphatase (C14:1) (APH141)
   H2O + Tetradecanoyl-phosphate (n-C14:1) => 2 H+ + Phosphate + Tetradecenoate (n-C14:1)  (cytosol)
   Genes: WP_013567810.1

33. Acyl-(acyl carrier protein):phosphate acyltransferase (C16:0) (ACPPAT160)
   H+ + Palmitoyl-ACP (n-C16:0ACP) + Phosphate => Acyl carrier protein + Hexadecanoyl-phosphate (n-C16:0)  (cytosol)
   Genes: WP_013566891.1

34. Acyl-phosphate:glycerol-3-phosphate acyltransferase (C16:0) (APG3PAT160)
   Glycerol 3-phosphate + Hexadecanoyl-phosphate (n-C16:0) => 1-hexadecanoyl-sn-glycerol 3-phosphate + H+ + Phosphate  (cytosol)
   Genes: WP_013569626.1

35. 1-hexadecanoyl-sn-glycerol 3-phosphate O-acyltransferase (n-C16:0) (AGPAT160), EC 2.3.1.51
   1-hexadecanoyl-sn-glycerol 3-phosphate + Palmitoyl-ACP (n-C16:0ACP) => Acyl carrier protein + 1,2-dihexadecanoyl-sn-glycerol 3-phosphate  (cytosol)
   Genes: WP_013567217.1 or WP_013567283.1

36. CDP-diacylglycerol synthetase (n-C16:0) (DASYN160), EC 2.7.7.41
   CTP + H+ + 1,2-dihexadecanoyl-sn-glycerol 3-phosphate => CDP-1,2-dihexadecanoylglycerol + Diphosphate  (cytosol)
   Genes: WP_013569464.1

37. CDP-Diacylglycerol pyrophostatase (n-C16:0) (CDAPPA160), EC 3.6.1.26
   CDP-1,2-dihexadecanoylglycerol + H2O => CMP + 2 H+ + 1,2-dihexadecanoyl-sn-glycerol 3-phosphate  (cytosol)
   Genes: WP_013566833.1

38. Phosphatidate phosphatase (n-C16:0) (PAPA160), EC 3.1.3.4
   H2O + 1,2-dihexadecanoyl-sn-glycerol 3-phosphate => 1,2-Diacyl-sn-glycerol (dihexadecanoyl, n-C16:0) + Phosphate  (cytosol)
   Genes: WP_013566751.1

39. Diacylglycerol kinase (n-C16:0) (DAGK160), EC 2.7.1.107
   1,2-Diacyl-sn-glycerol (dihexadecanoyl, n-C16:0) + ATP => ADP + H+ + 1,2-dihexadecanoyl-sn-glycerol 3-phosphate  (cytosol)
   Genes: WP_013567741.1

40. CDPPT160
   CDP-1,2-dihexadecanoylglycerol + Myo-Inositol => CMP + H+ + Phosphatidyl 1D myo inositol  (cytosol)
   Genes: WP_013570489.1

41. Phosphatidylglycerol synthase (n-C16:0) (PGSA160), EC 2.7.8.5
   CDP-1,2-dihexadecanoylglycerol + Glycerol 3-phosphate => CMP + H+ + Phosphatidylglycerophosphate (dihexadecanoyl, n-C16:0)  (cytosol)
   Genes: WP_013566704.1 or WP_013567835.1

42. Phosphatidylglycerol phosphate phosphatase (n-C16:0) (PGPP160), EC 3.1.3.27
   H2O + Phosphatidylglycerophosphate (dihexadecanoyl, n-C16:0) => Phosphatidylglycerol (dihexadecanoyl, n-C16:0) + Phosphate  (cytosol)
   Genes: WP_013569621.1

43. Phosphatidylserine syntase (n-C16:0) (PSSA160), EC 2.7.8.8
   CDP-1,2-dihexadecanoylglycerol + L-Serine => CMP + H+ + Phosphatidylserine (dihexadecanoyl, n-C16:0)  (cytosol)
   Genes: WP_013567511.1

44. Phosphatidylserine decarboxylase (n-C16:0) (PSD160), EC 4.1.1.65
   H+ + Phosphatidylserine (dihexadecanoyl, n-C16:0) => CO2 + Phosphatidylethanolamine (dihexadecanoyl, n-C16:0)  (cytosol)
   Genes: WP_013567510.1

45. Acylphosphatase (C16:0) (APH160)
   H2O + Hexadecanoyl-phosphate (n-C16:0) => 2 H+ + Hexadecanoate (n-C16:0) + Phosphate  (cytosol)
   Genes: WP_013567810.1

46. Acyl-(acyl carrier protein):phosphate acyltransferase (C16:1) (ACPPAT161)
   H+ + Cis-hexadec-9-enoyl-[acyl-carrier protein] (n-C16:1) + Phosphate => Acyl carrier protein + Hexadecanoyl-phosphate (n-C16:1)  (cytosol)
   Genes: WP_013566891.1

47. Acyl-phosphate:glycerol-3-phosphate acyltransferase (C16:1) (APG3PAT161)
   Glycerol 3-phosphate + Hexadecanoyl-phosphate (n-C16:1) => 1-hexadec-9-enoyl-sn-glycerol 3-phosphate + H+ + Phosphate  (cytosol)
   Genes: WP_013569626.1

48. 1-hexadec-7-enoyl-sn-glycerol 3-phosphate O-acyltransferase (n-C16:1) (AGPAT161), EC 2.3.1.51
   1-hexadec-9-enoyl-sn-glycerol 3-phosphate + Cis-hexadec-9-enoyl-[acyl-carrier protein] (n-C16:1) => Acyl carrier protein + 1,2-dihexadec-9-enoyl-sn-glycerol 3-phosphate  (cytosol)
   Genes: WP_013567217.1 or WP_013567283.1

49. CDP-diacylglycerol synthetase (n-C16:1) (DASYN161), EC 2.7.7.41
   CTP + H+ + 1,2-dihexadec-9-enoyl-sn-glycerol 3-phosphate => CDP-1,2-dihexadec-9-enoylglycerol + Diphosphate  (cytosol)
   Genes: WP_013569464.1

50. CDP-Diacylglycerol pyrophostatase (n-C16:1) (CDAPPA161), EC 3.6.1.26
   CDP-1,2-dihexadec-9-enoylglycerol + H2O => CMP + 2 H+ + 1,2-dihexadec-9-enoyl-sn-glycerol 3-phosphate  (cytosol)
   Genes: WP_013566833.1

51. Phosphatidylglycerol synthase (n-C16:1) (PGSA161), EC 2.7.8.5
   CDP-1,2-dihexadec-9-enoylglycerol + Glycerol 3-phosphate => CMP + H+ + Phosphatidylglycerophosphate (dihexadec-9-enoyl, n-C16:1)  (cytosol)
   Genes: WP_013566704.1 or WP_013567835.1

52. Phosphatidylglycerol phosphate phosphatase (n-C16:1) (PGPP161), EC 3.1.3.27
   H2O + Phosphatidylglycerophosphate (dihexadec-9-enoyl, n-C16:1) => Phosphatidylglycerol (dihexadec-9-enoyl, n-C16:1) + Phosphate  (cytosol)
   Genes: WP_013569621.1

53. Phosphatidylserine syntase (n-C16:1) (PSSA161), EC 2.7.8.8
   CDP-1,2-dihexadec-9-enoylglycerol + L-Serine => CMP + H+ + Phosphatidylserine (dihexadec-9-enoyl, n-C16:1)  (cytosol)
   Genes: WP_013567511.1

54. Phosphatidylserine decarboxylase (n-C16:1) (PSD161), EC 4.1.1.65
   H+ + Phosphatidylserine (dihexadec-9-enoyl, n-C16:1) => CO2 + Phosphatidylethanolamine (dihexadec-9enoyl, n-C16:1)  (cytosol)
   Genes: WP_013567510.1

55. Acylphosphatase (C16:1) (APH161)
   H2O + Hexadecanoyl-phosphate (n-C16:1) => 2 H+ + Hexadecenoate (n-C16:1) + Phosphate  (cytosol)
   Genes: WP_013567810.1

56. Acyl-(acyl carrier protein):phosphate acyltransferase (C18:0) (ACPPAT180)
   H+ + Octadecanoyl-ACP (n-C18:0ACP) + Phosphate => Acyl carrier protein + Octadecanoyl-phosphate (n-C18:0)  (cytosol)
   Genes: WP_013566891.1

57. Acyl-phosphate:glycerol-3-phosphate acyltransferase (C18:0) (APG3PAT180)
   Glycerol 3-phosphate + Octadecanoyl-phosphate (n-C18:0) => 1-octadecanoyl-sn-glycerol 3-phosphate + H+ + Phosphate  (cytosol)
   Genes: WP_013569626.1

58. 1-octadecanoyl-sn-glycerol 3-phosphate O-acyltransferase (n-C18:0) (AGPAT180), EC 2.3.1.51
   1-octadecanoyl-sn-glycerol 3-phosphate + Octadecanoyl-ACP (n-C18:0ACP) => Acyl carrier protein + 1,2-dioctadecanoyl-sn-glycerol 3-phosphate  (cytosol)
   Genes: WP_013567217.1 or WP_013567283.1

59. CDP-diacylglycerol synthetase (n-C18:0) (DASYN180), EC 2.7.7.41
   CTP + H+ + 1,2-dioctadecanoyl-sn-glycerol 3-phosphate => CDP-1,2-dioctadecanoylglycerol + Diphosphate  (cytosol)
   Genes: WP_013569464.1

60. CDP-Diacylglycerol pyrophostatase (n-C18:0) (CDAPPA180), EC 3.6.1.26
   CDP-1,2-dioctadecanoylglycerol + H2O => CMP + 2 H+ + 1,2-dioctadecanoyl-sn-glycerol 3-phosphate  (cytosol)
   Genes: WP_013566833.1

61. Phosphatidylglycerol synthase (n-C18:0) (PGSA180), EC 2.7.8.5
   CDP-1,2-dioctadecanoylglycerol + Glycerol 3-phosphate => CMP + H+ + Phosphatidylglycerophosphate (dioctadecanoyl, n-C18:0)  (cytosol)
   Genes: WP_013566704.1 or WP_013567835.1

62. Phosphatidylglycerol phosphate phosphatase (n-C18:0) (PGPP180), EC 3.1.3.27
   H2O + Phosphatidylglycerophosphate (dioctadecanoyl, n-C18:0) => Phosphatidylglycerol (dioctadecanoyl, n-C18:0) + Phosphate  (cytosol)
   Genes: WP_013569621.1

63. Phosphatidylserine syntase (n-C18:0) (PSSA180), EC 2.7.8.8
   CDP-1,2-dioctadecanoylglycerol + L-Serine => CMP + H+ + Phosphatidylserine (dioctadecanoyl, n-C18:0)  (cytosol)
   Genes: WP_013567511.1

64. Phosphatidylserine decarboxylase (n-C18:0) (PSD180), EC 4.1.1.65
   H+ + Phosphatidylserine (dioctadecanoyl, n-C18:0) => CO2 + Phosphatidylethanolamine (dioctadecanoyl, n-C18:0)  (cytosol)
   Genes: WP_013567510.1

65. Acylphosphatase (C18:0) (APH180)
   H2O + Octadecanoyl-phosphate (n-C18:0) => 2 H+ + Octadecanoate (n-C18:0) + Phosphate  (cytosol)
   Genes: WP_013567810.1

66. 2-acyl-glycerophospho-ethanolamine acyltransferase (n-C18:0) (2AGPEAT180), EC 2.3.1.40
   2-Acyl-sn-glycero-3-phosphoethanolamine (n-C18:0) + ATP + Octadecanoate (n-C18:0) => AMP + Phosphatidylethanolamine (dioctadecanoyl, n-C18:0) + Diphosphate  (cytosol)
   Genes: WP_013567194.1

67. Acyl-(acyl carrier protein):phosphate acyltransferase (C18:1) (ACPPAT181)
   H+ + Cis-octadec-11-enoyl-[acyl-carrier protein] (n-C18:1) + Phosphate => Acyl carrier protein + Octadecanoyl-phosphate (n-C18:1)  (cytosol)
   Genes: WP_013566891.1

68. Acyl-phosphate:glycerol-3-phosphate acyltransferase (C18:1) (APG3PAT181)
   Glycerol 3-phosphate + Octadecanoyl-phosphate (n-C18:1) => 1-octadec-11-enoyl-sn-glycerol 3-phosphate + H+ + Phosphate  (cytosol)
   Genes: WP_013569626.1

69. 1-octadec-7-enoyl-sn-glycerol 3-phosphate O-acyltransferase (n-C18:1) (AGPAT181), EC 2.3.1.51
   1-octadec-11-enoyl-sn-glycerol 3-phosphate + Cis-octadec-11-enoyl-[acyl-carrier protein] (n-C18:1) => Acyl carrier protein + 1,2-dioctadec-11-enoyl-sn-glycerol 3-phosphate  (cytosol)
   Genes: WP_013567217.1 or WP_013567283.1

70. CDP-diacylglycerol synthetase (n-C18:1) (DASYN181), EC 2.7.7.41
   CTP + H+ + 1,2-dioctadec-11-enoyl-sn-glycerol 3-phosphate => CDP-1,2-dioctadec-11-enoylglycerol + Diphosphate  (cytosol)
   Genes: WP_013569464.1

71. CDP-Diacylglycerol pyrophostatase (n-C18:1) (CDAPPA181), EC 3.6.1.26
   CDP-1,2-dioctadec-11-enoylglycerol + H2O => CMP + 2 H+ + 1,2-dioctadec-11-enoyl-sn-glycerol 3-phosphate  (cytosol)
   Genes: WP_013566833.1

72. Phosphatidylglycerol synthase (n-C18:1) (PGSA181), EC 2.7.8.5
   CDP-1,2-dioctadec-11-enoylglycerol + Glycerol 3-phosphate => CMP + H+ + Phosphatidylglycerophosphate (dioctadec-11-enoyl, n-C18:1)  (cytosol)
   Genes: WP_013566704.1 or WP_013567835.1

73. Phosphatidylglycerol phosphate phosphatase (n-C18:1) (PGPP181), EC 3.1.3.27
   H2O + Phosphatidylglycerophosphate (dioctadec-11-enoyl, n-C18:1) => Phosphatidylglycerol (dioctadec-11-enoyl, n-C18:1) + Phosphate  (cytosol)
   Genes: WP_013569621.1

74. Phosphatidylserine syntase (n-C18:1) (PSSA181), EC 2.7.8.8
   CDP-1,2-dioctadec-11-enoylglycerol + L-Serine => CMP + H+ + Phosphatidylserine (dioctadec-11-enoyl, n-C18:1)  (cytosol)
   Genes: WP_013567511.1

75. Phosphatidylserine decarboxylase (n-C18:1) (PSD181), EC 4.1.1.65
   H+ + Phosphatidylserine (dioctadec-11-enoyl, n-C18:1) => CO2 + Phosphatidylethanolamine (dioctadec-11-enoyl, n-C18:1)  (cytosol)
   Genes: WP_013567510.1

76. Acylphosphatase (C18:1) (APH181)
   H2O + Octadecanoyl-phosphate (n-C18:1) => 2 H+ + Octadecenoate (n-C18:1) + Phosphate  (cytosol)
   Genes: WP_013567810.1

77. Diacylglycerol kinase (n-C12:0) (DAGK120)
   1,2-Diacyl-sn-glycerol (didodecanoyl, n-C12:0) + ATP => ADP + H+ + 1,2-didodecanoyl-sn-glycerol 3-phosphate  (cytosol)
   Genes: WP_013567741.1

78. Diacylglycerol kinase (n-C14:1) (DAGK141)
   1,2-Diacyl-sn-glycerol (ditetradec-7-enoyl, n-C14:1) + ATP => ADP + H+ + 1,2-ditetradec-7-enoyl-sn-glycerol 3-phosphate  (cytosol)
   Genes: WP_013567741.1

79. Diacylglycerol kinase (n-C16:1) (DAGK161)
   1,2-Diacyl-sn-glycerol (dihexadec-9-enoyl, n-C16:1) + ATP => ADP + H+ + 1,2-dihexadec-9-enoyl-sn-glycerol 3-phosphate  (cytosol)
   Genes: WP_013567741.1

80. Diacylglycerol kinase (n-C18:0) (DAGK180)
   1,2-Diacyl-sn-glycerol (dioctadecanoyl, n-C18:0) + ATP => ADP + H+ + 1,2-dioctadecanoyl-sn-glycerol 3-phosphate  (cytosol)
   Genes: WP_013567741.1

81. Diacylglycerol kinase (n-C18:1) (DAGK181)
   1,2-Diacyl-sn-glycerol (dioctadec-11-enoyl, n-C18:1) + ATP => ADP + H+ + 1,2-dioctadec-11-enoyl-sn-glycerol 3-phosphate  (cytosol)
   Genes: WP_013567741.1

82. Glycerophosphodiester phosphodiesterase (Glycerophosphoglycerol) (GPDDA4), EC 3.1.4.46
   Glycerophosphoglycerol + H2O => Glycerol + Glycerol 3-phosphate + H+  (cytosol)
   Genes: WP_013570117.1

83. Glycerol-3-phosphate dehydrogenase (NAD) (G3PD1), EC 1.1.1.94
   Glycerol 3-phosphate + NAD+ <=> Dihydroxyacetone phosphate + H+ + NADH  (cytosol)
   Genes: WP_013569627.1

84. Lysophospholipase L2 (2-acylglycerophosphoethanolamine, n-C18:0) (LPLIPAL2E180), EC 3.1.1.5
   2-Acyl-sn-glycero-3-phosphoethanolamine (n-C18:0) + H2O => Sn-Glycero-3-phosphoethanolamine + H+ + Octadecanoate (n-C18:0)  (cytosol)
   Genes: WP_013570597.1

85. Glycerophosphodiester phosphodiesterase (Glycerophosphoethanolamine) (GPDDA2), EC 3.1.4.46
   Sn-Glycero-3-phosphoethanolamine + H2O => Ethanolamine + Glycerol 3-phosphate + H+  (cytosol)
   Genes: WP_013570117.1 or WP_013570293.1

86. Phosphatidate phosphatase (periplasmic, n-C12:0) (PAPA120pp)
   H2O + 1,2-didodecanoyl-sn-glycerol 3-phosphate => 1,2-Diacyl-sn-glycerol (didodecanoyl, n-C12:0) + Phosphate  (periplasm)

87. Phosphatidate phosphatase (periplasmic, n-C14:1) (PAPA141pp)
   H2O + 1,2-ditetradec-7-enoyl-sn-glycerol 3-phosphate => 1,2-Diacyl-sn-glycerol (ditetradec-7-enoyl, n-C14:1) + Phosphate  (periplasm)

88. Phosphatidate phosphatase (periplasmic, n-C16:1) (PAPA161pp)
   H2O + 1,2-dihexadec-9-enoyl-sn-glycerol 3-phosphate => 1,2-Diacyl-sn-glycerol (dihexadec-9-enoyl, n-C16:1) + Phosphate  (periplasm)

89. Phosphatidate phosphatase (periplasmic, n-C18:0) (PAPA180pp)
   H2O + 1,2-dioctadecanoyl-sn-glycerol 3-phosphate => 1,2-Diacyl-sn-glycerol (dioctadecanoyl, n-C18:0) + Phosphate  (periplasm)

90. Phosphatidate phosphatase (periplasmic, n-C18:1) (PAPA181pp)
   H2O + 1,2-dioctadec-11-enoyl-sn-glycerol 3-phosphate => 1,2-Diacyl-sn-glycerol (dioctadec-11-enoyl, n-C18:1) + Phosphate  (periplasm)

91. Phosphatidylglycerol phosphate phosphatase (periplasm, n-C14:0) (PGPP120pp), EC 3.1.3.27
   H2O + Phosphatidylglycerophosphate (didodecanoyl, n-C12:0) => Phosphatidylglycerol (didodecanoyl, n-C12:0) + Phosphate  (periplasm)
   Genes: WP_013569621.1

92. Phospholipase A2 (phosphatidylglycerol, n-C12:0) (periplasm) (PLIPA2G120pp)
   H2O + Phosphatidylglycerol (didodecanoyl, n-C12:0) => 1-Acyl-sn-glycero-3-phosphoglycerol (n-C12:0) + Dodecanoate (n-C12:0) + H+  (periplasm)

93. Lysophospholipase L1 (2-acylglycerophosphoglycerol, n-C12:0) (periplasm) (LPLIPAL1G120pp)
   1-Acyl-sn-glycero-3-phosphoglycerol (n-C12:0) + H2O => Dodecanoate (n-C12:0) + Glycerophosphoglycerol + H+  (periplasm)
   Genes: WP_013567632.1

94. Phosphatidylglycerol phosphate phosphatase (periplasm, n-C14:0) (PGPP140pp)
   H2O + Phosphatidylglycerophosphate (ditetradecanoyl, n-C14:0) => Phosphatidylglycerol (ditetradecanoyl, n-C14:0) + Phosphate  (periplasm)
   Genes: WP_013569621.1

95. Phospholipase A2 (phosphatidylglycerol, n-C14:0) (periplasm) (PLIPA2G140pp)
   H2O + Phosphatidylglycerol (ditetradecanoyl, n-C14:0) => 1-Acyl-sn-glycero-3-phosphoglycerol (n-C14:0) + H+ + Tetradecanoate (n-C14:0)  (periplasm)

96. Lysophospholipase L1 (2-acylglycerophosphoglycerol, n-C14:0) (periplasm) (LPLIPAL1G140pp)
   1-Acyl-sn-glycero-3-phosphoglycerol (n-C14:0) + H2O => Glycerophosphoglycerol + H+ + Tetradecanoate (n-C14:0)  (periplasm)
   Genes: WP_013567632.1

97. Phosphatidylglycerol phosphate phosphatase (periplasm, n-C14:1) (PGPP141pp)
   H2O + Phosphatidylglycerophosphate (ditetradec-7-enoyl, n-C14:1) => Phosphatidylglycerol (ditetradec-7-enoyl, n-C14:1) + Phosphate  (periplasm)
   Genes: WP_013569621.1

98. Phospholipase A2 (phosphatidylglycerol, n-C14:1) (periplasm) (PLIPA2G141pp)
   H2O + Phosphatidylglycerol (ditetradec-7-enoyl, n-C14:1) => 1-Acyl-sn-glycero-3-phosphoglycerol (n-C14:1) + H+ + Tetradecenoate (n-C14:1)  (periplasm)

99. Lysophospholipase L1 (2-acylglycerophosphoglycerol, n-C14:1) (periplasm) (LPLIPAL1G141pp)
   1-Acyl-sn-glycero-3-phosphoglycerol (n-C14:1) + H2O => Glycerophosphoglycerol + H+ + Tetradecenoate (n-C14:1)  (periplasm)
   Genes: WP_013567632.1

100. Phosphatidylglycerol phosphate phosphatase (periplasm, n-C16:0) (PGPP160pp), EC 3.1.3.27
   H2O + Phosphatidylglycerophosphate (dihexadecanoyl, n-C16:0) => Phosphatidylglycerol (dihexadecanoyl, n-C16:0) + Phosphate  (periplasm)
   Genes: WP_013569621.1

101. Phospholipase A2 (phosphatidylglycerol, n-C16:0) (periplasm) (PLIPA2G160pp)
   H2O + Phosphatidylglycerol (dihexadecanoyl, n-C16:0) => 1-Acyl-sn-glycero-3-phosphoglycerol (n-C16:0) + H+ + Hexadecanoate (n-C16:0)  (periplasm)

102. Lysophospholipase L1 (2-acylglycerophosphoglycerol, n-C16:0) (periplasm) (LPLIPAL1G160pp)
   1-Acyl-sn-glycero-3-phosphoglycerol (n-C16:0) + H2O => Glycerophosphoglycerol + H+ + Hexadecanoate (n-C16:0)  (periplasm)
   Genes: WP_013567632.1

103. Phosphatidylglycerol phosphate phosphatase (periplasm, n-C16:1) (PGPP161pp), EC 3.1.3.27
   H2O + Phosphatidylglycerophosphate (dihexadec-9-enoyl, n-C16:1) => Phosphatidylglycerol (dihexadec-9-enoyl, n-C16:1) + Phosphate  (periplasm)
   Genes: WP_013569621.1

104. Phospholipase A2 (phosphatidylglycerol, n-C16:1) (periplasm) (PLIPA2G161pp)
   H2O + Phosphatidylglycerol (dihexadec-9-enoyl, n-C16:1) => 1-Acyl-sn-glycero-3-phosphoglycerol (n-C16:1) + H+ + Hexadecenoate (n-C16:1)  (periplasm)

105. Lysophospholipase L1 (2-acylglycerophosphoglycerol, n-C16:1) (periplasm) (LPLIPAL1G161pp)
   1-Acyl-sn-glycero-3-phosphoglycerol (n-C16:1) + H2O => Glycerophosphoglycerol + H+ + Hexadecenoate (n-C16:1)  (periplasm)
   Genes: WP_013567632.1

106. Phosphatidylglycerol phosphate phosphatase (periplasm, n-C18:0) (PGPP180pp), EC 3.1.3.27
   H2O + Phosphatidylglycerophosphate (dioctadecanoyl, n-C18:0) => Phosphatidylglycerol (dioctadecanoyl, n-C18:0) + Phosphate  (periplasm)
   Genes: WP_013569621.1

107. Phospholipase A2 (phosphatidylglycerol, n-C18:0) (periplasm) (PLIPA2G180pp)
   H2O + Phosphatidylglycerol (dioctadecanoyl, n-C18:0) => 1-Acyl-sn-glycero-3-phosphoglycerol (n-C18:0) + H+ + Octadecanoate (n-C18:0)  (periplasm)

108. Lysophospholipase L1 (2-acylglycerophosphoglycerol, n-C18:0) (periplasm) (LPLIPAL1G180pp)
   1-Acyl-sn-glycero-3-phosphoglycerol (n-C18:0) + H2O => Glycerophosphoglycerol + H+ + Octadecanoate (n-C18:0)  (periplasm)
   Genes: WP_013567632.1

109. Phosphatidylglycerol phosphate phosphatase (periplasm, n-C18:1) (PGPP181pp), EC 3.1.3.27
   H2O + Phosphatidylglycerophosphate (dioctadec-11-enoyl, n-C18:1) => Phosphatidylglycerol (dioctadec-11-enoyl, n-C18:1) + Phosphate  (periplasm)
   Genes: WP_013569621.1

110. Phospholipase A2 (phosphatidylglycerol, n-C18:1) (periplasm) (PLIPA2G181pp)
   H2O + Phosphatidylglycerol (dioctadec-11-enoyl, n-C18:1) => 1-Acyl-sn-glycero-3-phosphoglycerol (n-C18:1) + H+ + Octadecenoate (n-C18:1)  (periplasm)

111. Lysophospholipase L1 (2-acylglycerophosphoglycerol, n-C18:1) (periplasm) (LPLIPAL1G181pp)
   1-Acyl-sn-glycero-3-phosphoglycerol (n-C18:1) + H2O => Glycerophosphoglycerol + H+ + Octadecenoate (n-C18:1)  (periplasm)
   Genes: WP_013567632.1

112. Phospholipase A1 (phosphatidylethanolamine, n-C18:0) (periplasm) (PLIPA1E180pp), EC 3.1.1.32
   H2O + Phosphatidylethanolamine (dioctadecanoyl, n-C18:0) => 2-Acyl-sn-glycero-3-phosphoethanolamine (n-C18:0) + H+ + Octadecanoate (n-C18:0)  (periplasm)

113. Phospholipase A2 (phosphatidate, n-C14:0) (periplasm) (PLIPA2A140pp), EC 3.1.1.4
   H2O + 1,2-ditetradecanoyl-sn-glycerol 3-phosphate => 1-tetradecanoyl-sn-glycerol 3-phosphate + H+ + Tetradecanoate (n-C14:0)  (periplasm)

114. Lysophospholipase L1 (2-acylglycerophosphotidate, n-C14:0) (periplasm) (LPLIPAL1A140pp), EC 3.1.1.5
   1-tetradecanoyl-sn-glycerol 3-phosphate + H2O => Glycerol 3-phosphate + H+ + Tetradecanoate (n-C14:0)  (periplasm)
   Genes: WP_013567632.1

115. Phospholipase A2 (phosphatidate, n-C16:0) (periplasm) (PLIPA2A160pp), EC 3.1.1.4
   H2O + 1,2-dihexadecanoyl-sn-glycerol 3-phosphate => 1-hexadecanoyl-sn-glycerol 3-phosphate + H+ + Hexadecanoate (n-C16:0)  (periplasm)

116. Lysophospholipase L1 (2-acylglycerophosphotidate, n-C16:0) (periplasm) (LPLIPAL1A160pp), EC 3.1.1.5
   1-hexadecanoyl-sn-glycerol 3-phosphate + H2O => Glycerol 3-phosphate + H+ + Hexadecanoate (n-C16:0)  (periplasm)
   Genes: WP_013567632.1

117. Phospholipase A2 (phosphatidate, n-C16:1) (periplasm) (PLIPA2A161pp)
   H2O + 1,2-dihexadec-9-enoyl-sn-glycerol 3-phosphate => 1-hexadec-9-enoyl-sn-glycerol 3-phosphate + H+ + Hexadecenoate (n-C16:1)  (periplasm)

118. Lysophospholipase L1 (2-acylglycerophosphotidate, n-C16:1) (periplasm) (LPLIPAL1A161pp)
   1-hexadec-9-enoyl-sn-glycerol 3-phosphate + H2O => Glycerol 3-phosphate + H+ + Hexadecenoate (n-C16:1)  (periplasm)
   Genes: WP_013567632.1

119. Phospholipase A2 (phosphatidylethanolamine, n-C12:0) (periplasm) (PLIPA2E120pp)
   H2O + Phosphatidylethanolamine (didodecanoyl, n-C12:0) => 1-Acyl-sn-glycero-3-phosphoethanolamine (n-C12:0) + Dodecanoate (n-C12:0) + H+  (periplasm)

120. Lysophospholipase L1 (2-acylglycerophosphoethanolamine, n-C12:0) (periplasm) (LPLIPAL1E120pp)
   1-Acyl-sn-glycero-3-phosphoethanolamine (n-C12:0) + H2O => Dodecanoate (n-C12:0) + Sn-Glycero-3-phosphoethanolamine + H+  (periplasm)
   Genes: WP_013567632.1

121. Phospholipase A2 (phosphatidylethanolamine, n-C14:0) (periplasm) (PLIPA2E140pp)
   H2O + Phosphatidylethanolamine (ditetradecanoyl, n-C14:0) => 1-Acyl-sn-glycero-3-phosphoethanolamine (n-C14:0) + H+ + Tetradecanoate (n-C14:0)  (periplasm)

122. Lysophospholipase L1 (2-acylglycerophosphoethanolamine, n-C14:0) (periplasm) (LPLIPAL1E140pp)
   1-Acyl-sn-glycero-3-phosphoethanolamine (n-C14:0) + H2O => Sn-Glycero-3-phosphoethanolamine + H+ + Tetradecanoate (n-C14:0)  (periplasm)
   Genes: WP_013567632.1

123. Phospholipase A2 (phosphatidylethanolamine, n-C14:1) (periplasm) (PLIPA2E141pp)
   H2O + Phosphatidylethanolamine (ditetradec-7-enoyl, n-C14:1) => 1-Acyl-sn-glycero-3-phosphoethanolamine (n-C14:1) + H+ + Tetradecenoate (n-C14:1)  (periplasm)

124. Lysophospholipase L1 (2-acylglycerophosphoethanolamine, n-C14:1) (periplasm) (LPLIPAL1E141pp)
   1-Acyl-sn-glycero-3-phosphoethanolamine (n-C14:1) + H2O => Sn-Glycero-3-phosphoethanolamine + H+ + Tetradecenoate (n-C14:1)  (periplasm)
   Genes: WP_013567632.1

125. Phospholipase A2 (phosphatidylethanolamine, n-C16:0) (periplasm) (PLIPA2E160pp)
   H2O + Phosphatidylethanolamine (dihexadecanoyl, n-C16:0) => 1-Acyl-sn-glycero-3-phosphoethanolamine (n-C16:0) + H+ + Hexadecanoate (n-C16:0)  (periplasm)

126. Lysophospholipase L1 (2-acylglycerophosphoethanolamine, n-C16:0) (periplasm) (LPLIPAL1E160pp)
   1-Acyl-sn-glycero-3-phosphoethanolamine (n-C16:0) + H2O => Sn-Glycero-3-phosphoethanolamine + H+ + Hexadecanoate (n-C16:0)  (periplasm)
   Genes: WP_013567632.1

127. Phospholipase A2 (phosphatidylethanolamine, n-C16:1) (periplasm) (PLIPA2E161pp)
   H2O + Phosphatidylethanolamine (dihexadec-9enoyl, n-C16:1) => 1-Acyl-sn-glycero-3-phosphoethanolamine (n-C16:1) + H+ + Hexadecenoate (n-C16:1)  (periplasm)

128. Lysophospholipase L1 (2-acylglycerophosphoethanolamine, n-C16:1) (periplasm) (LPLIPAL1E161pp)
   1-Acyl-sn-glycero-3-phosphoethanolamine (n-C16:1) + H2O => Sn-Glycero-3-phosphoethanolamine + H+ + Hexadecenoate (n-C16:1)  (periplasm)
   Genes: WP_013567632.1

129. Phospholipase A2 (phosphatidylethanolamine, n-C18:1) (periplasm) (PLIPA2E181pp)
   H2O + Phosphatidylethanolamine (dioctadec-11-enoyl, n-C18:1) => 1-Acyl-sn-glycero-3-phosphoethanolamine (n-C18:1) + H+ + Octadecenoate (n-C18:1)  (periplasm)

130. Lysophospholipase L1 (2-acylglycerophosphoethanolamine, n-C18:1) (periplasm) (LPLIPAL1E181pp)
   1-Acyl-sn-glycero-3-phosphoethanolamine (n-C18:1) + H2O => Sn-Glycero-3-phosphoethanolamine + H+ + Octadecenoate (n-C18:1)  (periplasm)
   Genes: WP_013567632.1

Genes: WP_013567194.1, WP_013566891.1, WP_013567217.1, WP_013567283.1, WP_013569626.1, WP_013567810.1, WP_013566833.1, WP_013570489.1, WP_013567741.1, WP_013569464.1, WP_013569627.1, WP_013570117.1, WP_013570293.1, WP_013567632.1, WP_013570597.1, WP_013566751.1, WP_013569621.1, WP_013566704.1, WP_013567835.1, WP_013567510.1, WP_013567511.1